Organism: Selaginella moellendorffii
Source: MapMan bin assignment (PLAZA 5.0)

Component ARP4 (1):
SMO347G0056

Component YAF9 (1):
SMO143G0294

Recruitment factor component SWC4 (1):
SMO244G0096

MapMan bin: Chromatin organisation > post-translational histone modification > histone acetylation > NuA4 histone acetyltransferase complex > module shared with NuA4/SWR1 complexes
Identifier: 12.3.1.1.5
Parent bin: Chromatin organisation > post-translational histone modification > histone acetylation > NuA4 histone acetyltransferase complex
Child terms with annotated genes: Chromatin organisation > post-translational histone modification > histone acetylation > NuA4 histone acetyltransferase complex > module shared with NuA4/SWR1 complexes > component ARP4 (1); Chromatin organisation > post-translational histone modification > histone acetylation > NuA4 histone acetyltransferase complex > module shared with NuA4/SWR1 complexes > component YAF9 (1); Chromatin organisation > post-translational histone modification > histone acetylation > NuA4 histone acetyltransferase complex > module shared with NuA4/SWR1 complexes > recruitment factor component SWC4 (1)
